Receptor: A0A1D6MY35
Organism: Zea mays

Ligands in cell-cell communication lists:
A0A317Y5S0: listed by PlantPhoneDB; from orthologs
A0A317Y6F6: listed by PlantPhoneDB; from orthologs
B4FM74: listed by PlantPhoneDB; from orthologs
B4FPR9: listed by PlantPhoneDB; from orthologs
B6TE04: listed by PlantPhoneDB; from orthologs
B6TWW2: listed by PlantPhoneDB; from orthologs
B8A2D7: listed by PlantPhoneDB; from orthologs